# Tyrosine metabolism - Chryseobacterium nakagawai
KEGG pathway cnk00350
Organism: Chryseobacterium nakagawai (Prokaryotes > Bacteria > Bacteroidota > Chryseobacterium)
The steps and any description are KEGG's general ones. This genome's genes are matched to them by orthology.
Class: Metabolism > Amino acid metabolism

## Tyrosine degradation, tyrosine => homogentisate (module M00044, partly present)
1. L-Tyrosine <=> 3-(4-Hydroxyphenyl)pyruvate. L-Tyrosine + 2-Oxoglutarate <=> 3-(4-Hydroxyphenyl)pyruvate + L-Glutamate (R00734, EC 2.6.1.1, 2.6.1.9). Catalysed by aspartate aminotransferase: EG343_02315, EG343_09295, EG343_25480; histidinol-phosphate aminotransferase: hisC (EG343_00905).
2. 3-(4-Hydroxyphenyl)pyruvate => Homogentisate. 3-(4-Hydroxyphenyl)pyruvate + Oxygen <=> Homogentisate + CO2 (R02521, EC 1.13.11.27). Catalysed by 4-hydroxyphenylpyruvate dioxygenase: hppD (EG343_19135).
3. Homogentisate => 4-Maleylacetoacetate. Homogentisate + Oxygen <=> 4-Maleylacetoacetate (R02519, EC 1.13.11.5). Catalysed by homogentisate 1,2-dioxygenase: EG343_19155.
4. 4-Maleylacetoacetate => 4-Fumarylacetoacetate. Reaction R03181. No gene is listed for this step.
5. 4-Fumarylacetoacetate => Acetoacetate + Fumarate. Acetoacetate + Fumarate <=> 4-Fumarylacetoacetate + H2O (R01364, EC 3.7.1.2). Catalysed by fumarylacetoacetase: fahA (EG343_19125).

## Further reactions
  5-Carboxymethyl-2-hydroxymuconate <=> 5-Carboxy-2-oxohept-3-enedioate (R04379, EC 5.3.3.10). Catalysed by 5-carboxymethyl-2-hydroxymuconate isomerase: EG343_10555.
  L-Tyrosine <=> Phenol. L-Tyrosine + H2O <=> Phenol + Pyruvate + Ammonia (R00728, EC 4.1.99.2). Catalysed by tyrosine phenol-lyase: EG343_13340.
  Succinate semialdehyde => Succinate. Succinate semialdehyde + NAD+ + H2O <=> Succinate + NADH + H+ (R00713, EC 1.2.1.16). Catalysed by succinate-semialdehyde dehydrogenase / glutarate-semialdehyde dehydrogenase: EG343_11445.
  Succinate semialdehyde => Succinate. Succinate semialdehyde + NADP+ + H2O <=> Succinate + NADPH + H+ (R00714, EC 1.2.1.16, 1.2.1.79). Catalysed by succinate-semialdehyde dehydrogenase / glutarate-semialdehyde dehydrogenase: EG343_11445.
  3,4-Dihydroxyphenylethyleneglycol <=> 3,4-Dihydroxymandelaldehyde. 3,4-Dihydroxyphenylethyleneglycol + NAD+ <=> 3,4-Dihydroxymandelaldehyde + NADH + H+ (R04880, EC 1.1.1.1). Catalysed by alcohol dehydrogenase, propanol-preferring: adhP (EG343_07560).
